Protoporphyrin-IX biosynthesis in Nitrococcus mobilis Nb-231

Class: Porphyrin-containing compound metabolism. Proteins placed by automatic annotation (unreviewed entries).

Sub-pathway: 5-aminolevulinate from L-glutamyl-tRNA(Glu)
Step 1 of 2: glutamyl-tRNA reductase (EC 1.2.1.70). Genes: hemA (NB231_17268, A4BMQ4)
  (S)-4-amino-5-oxopentanoate + tRNA(Glu) + NADP(+) = L-glutamyl-tRNA(Glu) + NADPH + H(+) [RHEA:12344]
Step 2 of 2: glutamate-1-semialdehyde 2,1-aminomutase (EC 5.4.3.8). Genes: hemL (NB231_13501, A4BSF3)
  (S)-4-amino-5-oxopentanoate = 5-aminolevulinate [RHEA:14265]

Sub-pathway: coproporphyrinogen-III from 5-aminolevulinate
Step 1 of 4: porphobilinogen synthase (EC 4.2.1.24). Genes: NB231_12279 (A4BPL3)
  2 5-aminolevulinate = porphobilinogen + 2 H2O + H(+) [RHEA:24064]
Step 2 of 4: hydroxymethylbilane synthase (EC 2.5.1.61). Genes: hemC (NB231_11124, A4BU03)
  4 porphobilinogen + H2O = hydroxymethylbilane + 4 NH4(+) [RHEA:13185]
Step 3 of 4: uroporphyrinogen-III synthase (EC 4.2.1.75). Genes: NB231_13181 (A4BS89)
  hydroxymethylbilane = uroporphyrinogen III + H2O [RHEA:18965]
Step 4 of 4: uroporphyrinogen decarboxylase (EC 4.1.1.37). Genes: hemE (NB231_12289, A4BPL5)
  uroporphyrinogen III + 4 H(+) = coproporphyrinogen III + 4 CO2 [RHEA:19865]

Sub-pathway: protoporphyrinogen-IX from coproporphyrinogen-III (O2 route)
Step 1 of 1: coproporphyrinogen oxidase (EC 1.3.3.3). Genes: hemF (NB231_11664, A4BP90)
  coproporphyrinogen III + O2 + 2 H(+) = protoporphyrinogen IX + 2 CO2 + 2 H2O [RHEA:18257]

Sub-pathway: protoporphyrin-IX from protoporphyrinogen-IX
Step 1 of 1. Genes: NB231_08788 (A4BVU7)
  protoporphyrinogen IX + 3 A = protoporphyrin IX + 3 AH2 [RHEA:62000]
